A KEGG organism pathway
Organism: Mesorhizobium opportunistum (Prokaryotes > Bacteria > Alphaproteobacteria > Mesorhizobium)
Projected from a reference pathway through KEGG orthologs, so not all of it need apply to this organism.

## Genes
* Mesop_3967: type I secretion outer membrane protein, TolC family [K12340]
* Mesop_5578: type I secretion membrane fusion protein, HlyD family [K11003]
* Mesop_5579: type I secretion system ATPase [K11004]
* Mesop_3995: protein-export membrane protein SecD [K12257]
* Mesop_4637: preprotein translocase, SecE subunit [K03073]
* Mesop_4287: preprotein translocase, SecG subunit [K03075]
* Mesop_4601: preprotein translocase, SecY subunit [K03076]
* Mesop_3994: preprotein translocase, YajC subunit [K03210]
* Mesop_0648: membrane protein insertase, YidC/Oxa1 family domain containing [K03217]
* Mesop_1640: preprotein translocase, SecA subunit [K03070; EC 7.4.2.8]
* Mesop_1015: signal recognition particle-docking protein FtsY [K03110]
* Mesop_0863: protein-export protein SecB [K03071]
* Mesop_0976: signal recognition particle protein [K03106; EC 3.6.5.4]
* Mesop_3984: twin-arginine translocation protein, TatA/E family subunit [K03116]
* Mesop_3985: twin-arginine translocation protein, TatB subunit [K03117]
* Mesop_3986: Sec-independent protein translocase, TatC subunit [K03118]
* Mesop_6182: Lytic transglycosylase catalytic [K03194]
* Mesop_6180: type IV secretory pathway VirB3 family protein [K03198]
* Mesop_6178: type IV secretion system protein VirB5 [K03200]
* Mesop_6176: VirB7 family protein [K03202]
* Mesop_6174: P-type conjugative transfer protein VirB9 [K03204]
* Mesop_6177: TrbL/VirB6 plasmid conjugal transfer protein [K03201]
* Mesop_6175: VirB8 family protein [K03203]
* Mesop_6173: conjugation TrbI family protein [K03195]
* Mesop_6179: type IV secretion/conjugal transfer ATPase, VirB4 family [K03199; EC 7.4.2.8]
* Mesop_6172: P-type DNA transfer ATPase VirB11 [K03196; EC 7.4.2.8]
* Mesop_2787: TRAG family protein [K03205; EC 7.4.2.8]
* Mesop_6190: TRAG family protein [K03205; EC 7.4.2.8]
* Mesop_6105: TRAG family protein [K03205; EC 7.4.2.8]

Name of this pathway: Bacterial secretion system - Mesorhizobium opportunistum
KEGG pathway mop03070
Class: Environmental Information Processing > Membrane transport

Gram-negative bacteria secrete a wide range of proteins whose functions include biogenesis of organelles, such as pilli and flagella, nutrient acquisition, virulence, and efflux of drugs and other toxins. Six distinct secretion systems have been shown to mediate protein export through the inner and outer membranes of Gram-negative bacteria. These pathways are highly conserved throughout the Gram-negative bacterial species. In Gram-positive bacteria, secreted proteins are commonly translocated across the single membrane by the Sec pathway or the two-arginine (Tat) pathway.
